Organism: Legionella pneumophila sub pneumophila Philadelphia 1, genome GCF_000008485.1 (Gammaproteobacteria); 7 of 13 orthologous groups of one pathway present.

- PanB, Ketopantoate hydroxymethyltransferase (COG0413; EC 2.1.2.11): LPG_RS13435 (WP_015443983.1, 262 aa)
- PanD, Aspartate 1-decarboxylase (COG0853; EC 4.1.1.11): LPG_RS14800 (WP_010948614.1, 133 aa)
- GadA, Aspartate 1-decarboxylase (COG0076; EC 4.1.1.11): LPG_RS10935 (WP_010947885.1, 608 aa)
- PanC, Pantothenate synthetase (pantoate--beta-alanine ligase, AMP-forming) (COG0414; EC 6.3.2.1): LPG_RS13440 (WP_010948362.1, 252 aa)
- CoaBC, Phosphopantothenoylcysteine synthetase (COG0452; EC 4.1.1.36;EC 6.3.2.5): LPG_RS12540 (WP_015444059.1, 398 aa)
- CoaD, Phosphopantetheine adenylyltransferase (COG0669; EC 2.7.7.3): LPG_RS02720 (WP_011214781.1, 170 aa)
- CoaE, Dephospho-CoA kinase (COG0237; EC 2.7.1.24): LPG_RS07350 (WP_016356910.1, 201 aa)
Not found in this genome: PanE (COG1893), aPPS (COG1701), CoaA (COG1072), PanK (COG5146), PoK (COG1829), CAB4 (COG1019)

Pathway or system: Pantothenate/CoA biosynthesis.
